DTTP biosynthesis in Dorea formicigenerans

Class: Pyrimidine metabolism. Proteins placed by automatic annotation (unreviewed entries).

Member: thymidylate synthase (EC 2.1.1.45). Genes: thyA (DXB12_05450, A0A3E4F796)
  dUMP + (6R)-5,10-methylene-5,6,7,8-tetrahydrofolate = 7,8-dihydrofolate + dTMP [RHEA:12104]
